Isoleucine, leucine, valine biosynthesis in Aquitalea magnusonii H3

Genome GCF_002217795.2 (Betaproteobacteria); 11 of 11 orthologous groups present.

- IlvA, Threonine deaminase (COG1171; EC 4.3.1.19): DLM_RS08730 (WP_089083437.1, 509 aa), DLM_RS18355 (WP_089086409.1, 309 aa)
  L-threonine = 2-oxobutanoate + NH4(+)
- IlvB, Acetolactate synthase large subunit (COG0028; EC 2.2.1.6): DLM_RS18755 (WP_089082590.1, 588 aa)
  2 pyruvate + H(+) = (2S)-2-acetolactate + CO2
- IlvH, Acetolactate synthase small subunit (COG0440; EC 2.2.1.6): DLM_RS18750 (WP_045845778.1, 163 aa)
  2 pyruvate + H(+) = (2S)-2-acetolactate + CO2
- IlvC, Ketol-acid reductoisomerase (COG0059; EC 1.1.1.86): DLM_RS18745 (WP_045845777.1, 338 aa)
  (1) (2R)-2,3-dihydroxy-3-methylbutanoate + NADP(+) = (2S)-2-acetolactate + NADPH + H(+). (2) (2R,3R)-2,3-dihydroxy-3-methylpentanoate + NADP(+) = (S)-2-ethyl-2-hydroxy-3-oxobutanoate + NADPH + H(+)
- IlvD, Dihydroxyacid dehydratase (COG0129; EC 4.2.1.9): DLM_RS02260 (WP_089084981.1, 617 aa), DLM_RS20820 (WP_089082975.1, 611 aa)
  (2R)-2,3-dihydroxy-3-methylbutanoate = 3-methyl-2-oxobutanoate + H2O
- LeuA, Isopropylmalate synthase (COG0119; EC 2.3.3.13): DLM_RS03440 (WP_089082755.1, 297 aa), DLM_RS18735 (WP_089082592.1, 598 aa)
  3-methyl-2-oxobutanoate + acetyl-CoA + H2O = (2S)-2-isopropylmalate + CoA + H(+)
- LeuC, 3-isopropylmalate dehydratase large subunit (COG0065; EC 4.2.1.33): DLM_RS12425 (WP_089086078.1, 468 aa)
  (2R,3S)-3-isopropylmalate = (2S)-2-isopropylmalate
- LeuD, 3-isopropylmalate dehydratase small subunit (COG0066; EC 4.2.1.33): DLM_RS12415 (WP_089086080.1, 214 aa)
  (2R,3S)-3-isopropylmalate = (2S)-2-isopropylmalate
- IlvE, Branched-chain amino acid aminotransferase (COG0115; EC 2.6.1.42): DLM_RS11525 (WP_089086363.1, 307 aa), DLM_RS14420 (WP_089084645.1, 271 aa)
  L-leucine + 2-oxoglutarate = 4-methyl-2-oxopentanoate + L-glutamate
- AspB, Alanine aminotransferase (COG0436; EC 2.6.1.2): DLM_RS00905 (WP_089084086.1, 409 aa), DLM_RS02065 (WP_197715486.1, 383 aa), DLM_RS09200 (WP_089083352.1, 397 aa), DLM_RS22530 (WP_089083841.1, 396 aa)
  L-alanine + 2-oxoglutarate = pyruvate + L-glutamate
- TyrB, Aromatic amino acid transferase (COG1448; EC 2.6.1.57): DLM_RS02395 (WP_089084962.1, 398 aa), DLM_RS05285 (WP_089085303.1, 402 aa)
  an aromatic L-alpha-amino acid + 2-oxoglutarate = an aromatic oxo-acid + L-glutamate
